# F775_28577 targets

Organism: Aegilops tauschii
Source: PlantRegMap
Method: promoter scan with the factor's binding motif, no further support

Genes with the motif in their promoter (730):
EPlATAG00000000022, EPlATAG00000000248, EPlATAG00000000309, EPlATAG00000000354, EPlATAG00000000461, EPlATAG00000000477, EPlATAG00000000520, EPlATAG00000000615, EPlATAG00000000672, EPlATAG00000000675, EPlATAG00000000743, EPlATAG00000000783, EPlATAG00000000784, EPlATAG00000000956, EPlATAG00000001000, EPlATAG00000001038, EPlATAG00000001101, EPlATAG00000001161, EPlATAG00000001263, EPlATAG00000001558, EPlATAG00000001678, EPlATAG00000001699, EPlATAG00000001732, EPlATAG00000001748, EPlATAG00000001784,
EPlATAG00000001805, EPlATAG00000001933, EPlATAG00000001955, EPlATAG00000002002, EPlATAG00000002034, EPlATAG00000002053, EPlATAG00000002066, EPlATAG00000002075, EPlATAG00000002114, EPlATAG00000002196, EPlATAG00000002262, EPlATAG00000002269, EPlATAG00000002300, EPlATAG00000002313, EPlATAG00000002423, EPlATAG00000002429, EPlATAG00000002514, EPlATAG00000002525, EPlATAG00000002565, EPlATAG00000002673, EPlATAG00000002684, EPlATAG00000002705, EPlATAG00000002749, EPlATAG00000002768, EPlATAG00000002831,
EPlATAG00000002893, EPlATAG00000002921, EPlATAG00000003083, EPlATAG00000010065, EPlATAG00000010086, F775_00020, F775_00051, F775_00056, F775_00111, F775_00131, F775_00173, F775_00196, F775_00218, F775_00340, F775_00343, F775_00376, F775_00377, F775_00395, F775_00486, F775_00518, F775_00550, F775_00573, F775_00629, F775_00662, F775_00663,
F775_00666, F775_00673, F775_00678, F775_00709, F775_00757, F775_00781, F775_00785, F775_00835, F775_01082, F775_01084, F775_01117, F775_01120, F775_01122, F775_01139, F775_01298, F775_01351, F775_01464, F775_01559, F775_01560, F775_01641, F775_01690, F775_01695, F775_01709, F775_01782, F775_01852,
F775_01907, F775_02022, F775_02143, F775_02150, F775_02185, F775_02235, F775_02266, F775_02292, F775_02467, F775_02487, F775_02508, F775_02514, F775_02523, F775_02674, F775_02742, F775_02817, F775_02833, F775_02834, F775_02866, F775_02878, F775_02921, F775_02932, F775_02937, F775_03099, F775_03118,
F775_03152, F775_03170, F775_03277, F775_03290, F775_03293, F775_03332, F775_03357, F775_03361, F775_03363, F775_03385, F775_03413, F775_03420, F775_03424, F775_03430, F775_03505, F775_03517, F775_03566, F775_03615, F775_03717, F775_03819, F775_03873, F775_03921, F775_03969, F775_03970, F775_03980,
F775_04090, F775_04157, F775_04169, F775_04176, F775_04181, F775_04269, F775_04310, F775_04322, F775_04409, F775_04417, F775_04422, F775_04434, F775_04466, F775_04498, F775_04529, F775_04602, F775_04624, F775_04653, F775_04911, F775_04939, F775_04947, F775_05031, F775_05048, F775_05240, F775_05252,
F775_05299, F775_05372, F775_05401, F775_05488, F775_05515, F775_05523, F775_05569, F775_05627, F775_05670, F775_05715, F775_05866, F775_05934, F775_05987, F775_06014, F775_06112, F775_06119, F775_06146, F775_06212, F775_06243, F775_06254, F775_06302, F775_06303, F775_06333, F775_06455, F775_06460,
F775_06571, F775_06593, F775_06619, F775_06723, F775_06737, F775_06810, F775_06852, F775_06899, F775_06901, F775_06922, F775_07182, F775_07207, F775_07220, F775_07254, F775_07267, F775_07447, F775_07466, F775_07510, F775_07516, F775_07561, F775_07574, F775_07598, F775_07619, F775_07722, F775_07727,
F775_07732, F775_07895, F775_07951, F775_08013, F775_08057, F775_08267, F775_08354, F775_08368, F775_08369, F775_08387, F775_08446, F775_08556, F775_08580, F775_08615, F775_08619, F775_08644, F775_08738, F775_08815, F775_08833, F775_08951, F775_08983, F775_09058, F775_09128, F775_09134, F775_09167,
F775_09198, F775_09256, F775_09438, F775_09465, F775_09468, F775_09470, F775_09577, F775_09646, F775_09851, F775_09899, F775_09922, F775_09949, F775_10231, F775_10347, F775_10469, F775_10553, F775_10588, F775_10682, F775_10751, F775_10827, F775_10915, F775_11019, F775_11090, F775_11159, F775_11170,
F775_11213, F775_11368, F775_11551, F775_11589, F775_11591, F775_11624, F775_11698, F775_11755, F775_11781, F775_11802, F775_11892, F775_11904, F775_11908, F775_12041, F775_12109, F775_12117, F775_12158, F775_12208, F775_12298, F775_12395, F775_12407, F775_12444, F775_12494, F775_12568, F775_12662,
F775_12678, F775_12752, F775_12849, F775_12939, F775_12947, F775_13028, F775_13037, F775_13045, F775_13089, F775_13119, F775_13160, F775_13175, F775_13281, F775_13303, F775_13311, F775_13451, F775_13472, F775_13663, F775_13692, F775_13693, F775_13757, F775_13796, F775_13810, F775_13860, F775_13869,
F775_13981, F775_14002, F775_14050, F775_14113, F775_14123, F775_14133, F775_14153, F775_14207, F775_14271, F775_14287, F775_14289, F775_14333, F775_14399, F775_14400, F775_14524, F775_14525, F775_14536, F775_14546, F775_14720, F775_14828, F775_14860, F775_14953, F775_15181, F775_15192, F775_15309,
F775_15344, F775_15366, F775_15390, F775_15514, F775_15555, F775_15603, F775_15657, F775_15693, F775_15804, F775_15817, F775_15912, F775_15920, F775_15944, F775_15987, F775_16032, F775_16051, F775_16111, F775_16117, F775_16124, F775_16126, F775_16212, F775_16262, F775_16295, F775_16379, F775_16385,
F775_16547, F775_16622, F775_16639, F775_16677, F775_16784, F775_16949, F775_16961, F775_16998, F775_17143, F775_17144, F775_17167, F775_17233, F775_17252, F775_17261, F775_17421, F775_17448, F775_17481, F775_17513, F775_17533, F775_17550, F775_17558, F775_17562, F775_17565, F775_17597, F775_17601,
F775_17604, F775_17605, F775_17628, F775_17631, F775_17688, F775_17779, F775_17781, F775_17800, F775_17859, F775_18041, F775_18085, F775_18161, F775_18217, F775_18275, F775_18334, F775_18461, F775_18554, F775_18603, F775_18757, F775_18804, F775_18906, F775_18919, F775_18938, F775_19008, F775_19035,
F775_19066, F775_19089, F775_19129, F775_19248, F775_19393, F775_19501, F775_19522, F775_19577, F775_19590, F775_19619, F775_19654, F775_19691, F775_19705, F775_19708, F775_19772, F775_19804, F775_19813, F775_19849, F775_19873, F775_19874, F775_19898, F775_19929, F775_19962, F775_19993, F775_19998,
F775_20033, F775_20038, F775_20045, F775_20116, F775_20196, F775_20206, F775_20219, F775_20273, F775_20284, F775_20394, F775_20406, F775_20481, F775_20564, F775_20574, F775_20595, F775_20610, F775_20712, F775_20716, F775_20743, F775_20757, F775_20798, F775_20866, F775_20982, F775_21058, F775_21133,
F775_21192, F775_21194, F775_21208, F775_21220, F775_21246, F775_21313, F775_21354, F775_21364, F775_21401, F775_21447, F775_21534, F775_21549, F775_21603, F775_21649, F775_21813, F775_21885, F775_21984, F775_22033, F775_22085, F775_22230, F775_22280, F775_22294, F775_22322, F775_22349, F775_22374,
F775_22420, F775_22475, F775_22525, F775_22536, F775_22557, F775_22580, F775_22600, F775_22677, F775_22687, F775_22739, F775_22752, F775_22790, F775_22814, F775_22846, F775_22847, F775_23002, F775_23025, F775_23088, F775_23111, F775_23131, F775_23159, F775_23194, F775_23282, F775_23356, F775_23471,
F775_23600, F775_23769, F775_23898, F775_23941, F775_24044, F775_24263, F775_24458, F775_24537, F775_24559, F775_24600, F775_24674, F775_24679, F775_24831, F775_24839, F775_25162, F775_25279, F775_25362, F775_25413, F775_25441, F775_25458, F775_25460, F775_25499, F775_25649, F775_25728, F775_25736,
F775_25740, F775_25819, F775_25821, F775_25925, F775_25968, F775_26003, F775_26020, F775_26078, F775_26171, F775_26201, F775_26357, F775_26389, F775_26441, F775_26475, F775_26490, F775_26624, F775_26689, F775_26774, F775_26784, F775_26803, F775_26806, F775_26848, F775_26953, F775_27010, F775_27015,
F775_27019, F775_27025, F775_27029, F775_27196, F775_27200, F775_27286, F775_27395, F775_27406, F775_27413, F775_27416, F775_27439, F775_27508, F775_27573, F775_27623, F775_27687, F775_27868, F775_27892, F775_27908, F775_28045, F775_28107, F775_28145, F775_28169, F775_28258, F775_28319, F775_28334,
F775_28368, F775_28413, F775_28423, F775_28442, F775_28489, F775_28524, F775_28525, F775_28715, F775_28784, F775_28819, F775_28839, F775_28900, F775_28933, F775_29012, F775_29019, F775_29243, F775_29255, F775_29277, F775_29288, F775_29350, F775_29446, F775_29516, F775_29560, F775_29569, F775_29636,
F775_29664, F775_29759, F775_29802, F775_29819, F775_29856, F775_29912, F775_29954, F775_29999, F775_30161, F775_30187, F775_30208, F775_30252, F775_30276, F775_30281, F775_30316, F775_30318, F775_30388, F775_30462, F775_30493, F775_30510, F775_30565, F775_30613, F775_30648, F775_30680, F775_30753,
F775_30787, F775_30788, F775_30803, F775_30906, F775_30926, F775_31037, F775_31073, F775_31141, F775_31158, F775_31164, F775_31177, F775_31203, F775_31228, F775_31509, F775_31600, F775_31766, F775_31810, F775_31931, F775_32026, F775_32032, F775_32074, F775_32243, F775_32264, F775_32274, F775_32395,
F775_32430, F775_32443, F775_32522, F775_32550, F775_32622, F775_32630, F775_32634, F775_32655, F775_32658, F775_32771, F775_32837, F775_32872, F775_32900, F775_32947, F775_32957, F775_32962, F775_33035, F775_33056, F775_33188, F775_33281, F775_33287, F775_33297, F775_42257, F775_42264, F775_42329,
F775_42343, F775_42361, F775_42452, F775_42544, F775_42561, F775_42755, F775_43069, F775_43076, F775_43080, F775_43109, F775_43116, F775_43140, F775_43303, F775_43415, F775_43426, F775_43449, F775_43456, F775_43608, F775_43618, F775_43772, F775_43851, F775_43957, F775_44006, F775_44019, F775_52131,
F775_52238, F775_52351, F775_52373, F775_52510, F775_52723
